Transport, Inner Membrane in Photobacterium sanctipauli A 394 (part 1 of 2)
Subsystem of EMBL GEMs Photobacterium sanctipauli A 394, a genome-scale metabolic model of Photobacterium sanctipauli A 394. It holds 213 reactions and 136 genes.
The model file names no subsystems; reactions are grouped by the subsystem or pathway that their identifiers have in BiGG, VMH, KEGG or MetaCyc, so a group may be only a fragment of its pathway.

1. 1,4-alpha-D-glucan transport via ABC system (periplasm) (14GLUCANabcpp)
   ATP [cytosol] + H2O [cytosol] + 1,4-alpha-D-glucan [periplasm] => 1,4-alpha-D-glucan [cytosol] + ADP [cytosol] + H+ [cytosol] + Phosphate [cytosol]
   Genes: WP_036822112.1 and WP_036822115.1 and WP_036822527.1 and WP_081878942.1

2. 2,3-diaminopropionate transport in via proton symport (23DAPPAt2pp)
   2,3-diaminopropionate [periplasm] + H+ [periplasm] => 2,3-diaminopropionate [cytosol] + H+ [cytosol]

3. 2-Acyl-sn-glycero-3-phosphatidate (n-C12:0) transporter via facilitated diffusion (periplasm) (2AGPA120tipp)
   2-dodecanoyl-sn-glycerol 3-phosphate [periplasm] => 2-dodecanoyl-sn-glycerol 3-phosphate [cytosol]

4. 2-Acyl-sn-glycero-3-phosphatidate (n-C14:0) transporter via facilitated diffusion (periplasm) (2AGPA140tipp)
   2-tetradecanoyl-sn-glycerol 3-phosphate [periplasm] => 2-tetradecanoyl-sn-glycerol 3-phosphate [cytosol]

5. 2-Acyl-sn-glycero-3-phosphatidate (n-C14:1) transporter via facilitated diffusion (periplasm) (2AGPA141tipp)
   2-tetradec-7-enoyl-sn-glycerol 3-phosphate [periplasm] => 2-tetradec-7-enoyl-sn-glycerol 3-phosphate [cytosol]

6. 2-Acyl-sn-glycero-3-phosphatidate (n-C16:0) transporter via facilitated diffusion (periplasm) (2AGPA160tipp)
   2-hexadecanoyl-sn-glycerol 3-phosphate [periplasm] => 2-hexadecanoyl-sn-glycerol 3-phosphate [cytosol]

7. 2-Acyl-sn-glycero-3-phosphatidate (n-C16:1) transporter via facilitated diffusion (periplasm) (2AGPA161tipp)
   2-hexadec-9-enoyl-sn-glycerol 3-phosphate [periplasm] => 2-hexadec-9-enoyl-sn-glycerol 3-phosphate [cytosol]

8. 2-Acyl-sn-glycero-3-phosphatidate (n-C18:0) transporter via facilitated diffusion (periplasm) (2AGPA180tipp)
   2-octadecanoyl-sn-glycerol 3-phosphate [periplasm] => 2-octadecanoyl-sn-glycerol 3-phosphate [cytosol]

9. 2-Acyl-sn-glycero-3-phosphatidate (n-C18:1) transporter via facilitated diffusion (periplasm) (2AGPA181tipp)
   2-octadec-11-enoyl-sn-glycerol 3-phosphate [periplasm] => 2-octadec-11-enoyl-sn-glycerol 3-phosphate [cytosol]

10. 2-Acyl-sn-glycero-3-phosphoethanolamine (n-C12:0) transporter via facilitated diffusion (periplasm) (2AGPE120tipp)
   2-Acyl-sn-glycero-3-phosphoethanolamine (n-C12:0) [periplasm] => 2-Acyl-sn-glycero-3-phosphoethanolamine (n-C12:0) [cytosol]

11. 2-Acyl-sn-glycero-3-phosphoethanolamine (n-C14:0) transporter via facilitated diffusion (periplasm) (2AGPE140tipp)
   2-Acyl-sn-glycero-3-phosphoethanolamine (n-C14:0) [periplasm] => 2-Acyl-sn-glycero-3-phosphoethanolamine (n-C14:0) [cytosol]

12. 2-Acyl-sn-glycero-3-phosphoethanolamine (n-C14:1) transporter via facilitated diffusion (periplasm) (2AGPE141tipp)
   2-Acyl-sn-glycero-3-phosphoethanolamine (n-C14:1) [periplasm] => 2-Acyl-sn-glycero-3-phosphoethanolamine (n-C14:1) [cytosol]

13. 2-Acyl-sn-glycero-3-phosphoethanolamine (n-C16:0) transporter via facilitated diffusion (periplasm) (2AGPE160tipp)
   2-Acyl-sn-glycero-3-phosphoethanolamine (n-C16:0) [periplasm] => 2-Acyl-sn-glycero-3-phosphoethanolamine (n-C16:0) [cytosol]

14. 2-Acyl-sn-glycero-3-phosphoethanolamine (n-C16:1) transporter via facilitated diffusion (periplasm) (2AGPE161tipp)
   2-Acyl-sn-glycero-3-phosphoethanolamine (n-C16:1) [periplasm] => 2-Acyl-sn-glycero-3-phosphoethanolamine (n-C16:1) [cytosol]

15. 2-Acyl-sn-glycero-3-phosphoethanolamine (n-C18:0) transporter via facilitated diffusion (periplasm) (2AGPE180tipp)
   2-Acyl-sn-glycero-3-phosphoethanolamine (n-C18:0) [periplasm] => 2-Acyl-sn-glycero-3-phosphoethanolamine (n-C18:0) [cytosol]

16. 2-Acyl-sn-glycero-3-phosphoethanolamine (n-C18:1) transporter via facilitated diffusion (periplasm) (2AGPE181tipp)
   2-Acyl-sn-glycero-3-phosphoethanolamine (n-C18:1) [periplasm] => 2-Acyl-sn-glycero-3-phosphoethanolamine (n-C18:1) [cytosol]

17. 2-Acyl-sn-glycero-3-phosphoglycerol (n-C12:0) transporter via facilitated diffusion (periplasm) (2AGPG120tipp)
   2-Acyl-sn-glycero-3-phosphoglycerol (n-C12:0) [periplasm] => 2-Acyl-sn-glycero-3-phosphoglycerol (n-C12:0) [cytosol]

18. 2-Acyl-sn-glycero-3-phosphoglycerol (n-C14:0) transporter via facilitated diffusion (periplasm) (2AGPG140tipp)
   2-Acyl-sn-glycero-3-phosphoglycerol (n-C14:0) [periplasm] => 2-Acyl-sn-glycero-3-phosphoglycerol (n-C14:0) [cytosol]

19. 2-Acyl-sn-glycero-3-phosphoglycerol (n-C14:1) transporter via facilitated diffusion (periplasm) (2AGPG141tipp)
   2-Acyl-sn-glycero-3-phosphoglycerol (n-C14:1) [periplasm] => 2-Acyl-sn-glycero-3-phosphoglycerol (n-C14:1) [cytosol]

20. 2-Acyl-sn-glycero-3-phosphoglycerol (n-C16:0) transporter via facilitated diffusion (periplasm) (2AGPG160tipp)
   2-Acyl-sn-glycero-3-phosphoglycerol (n-C16:0) [periplasm] => 2-Acyl-sn-glycero-3-phosphoglycerol (n-C16:0) [cytosol]

21. 2-Acyl-sn-glycero-3-phosphoglycerol (n-C16:1) transporter via facilitated diffusion (periplasm) (2AGPG161tipp)
   2-Acyl-sn-glycero-3-phosphoglycerol (n-C16:1) [periplasm] => 2-Acyl-sn-glycero-3-phosphoglycerol (n-C16:1) [cytosol]

22. 2-Acyl-sn-glycero-3-phosphoglycerol (n-C18:0) transporter via facilitated diffusion (periplasm) (2AGPG180tipp)
   2-Acyl-sn-glycero-3-phosphoglycerol (n-C18:0) [periplasm] => 2-Acyl-sn-glycero-3-phosphoglycerol (n-C18:0) [cytosol]

23. 2-Acyl-sn-glycero-3-phosphoglycerol (n-C18:1) transporter via facilitated diffusion (periplasm) (2AGPG181tipp)
   2-Acyl-sn-glycero-3-phosphoglycerol (n-C18:1) [periplasm] => 2-Acyl-sn-glycero-3-phosphoglycerol (n-C18:1) [cytosol]

24. D Glycerate 2 phosphate phosphate antiporter periplasm (2PGt6pp)
   Phosphate [cytosol] + D-Glycerate 2-phosphate [periplasm] => D-Glycerate 2-phosphate [cytosol] + Phosphate [periplasm]

25. H+/Isovalerate symport (periplasm) (3MBt2pp)
   H+ [periplasm] + 3-Methylbutanoic acid [periplasm] => H+ [cytosol] + 3-Methylbutanoic acid [cytosol]
   Genes: WP_036825976.1

26. Na+/Isovalerate symport (periplasm) (3MBt4pp)
   Sodium [periplasm] + 3-Methylbutanoic acid [periplasm] => Sodium [cytosol] + 3-Methylbutanoic acid [cytosol]
   Genes: WP_036825976.1

27. 3 Phospho D glycerate phosphate antiporter periplasm (3PGt6pp)
   Phosphate [cytosol] + 3-Phospho-D-glycerate [periplasm] => 3-Phospho-D-glycerate [cytosol] + Phosphate [periplasm]

28. 4 hydroxyphenylacetate transport in via proton symport periplasm (4HOXPACt2pp)
   H+ [periplasm] + 4-Hydroxyphenylacetate [periplasm] => H+ [cytosol] + 4-Hydroxyphenylacetate [cytosol]
   Genes: WP_036825250.1

29. 4-hydroxy-L-threonine transport (4HTHRtrpp)
   H+ [periplasm] + 4-Hydroxy-L-threonine [periplasm] <=> 4-Hydroxy-L-threonine [cytosol] + H+ [cytosol]

30. 5-Dehydro-D-gluconate transport via proton symport, reversible (periplasm) (5DGLCNt2rpp)
   5-Dehydro-D-gluconate [periplasm] + H+ [periplasm] <=> 5-Dehydro-D-gluconate [cytosol] + H+ [cytosol]
   Genes: WP_036821301.1

31. Acetoacetate transport via proton symport  (periplasm) (ACACt2pp)
   Acetoacetate [periplasm] + H+ [periplasm] <=> Acetoacetate [cytosol] + H+ [cytosol]
   Genes: WP_036816783.1

32. Acetaldehyde reversible transport (periplasm) (ACALDtpp)
   Acetaldehyde [periplasm] <=> Acetaldehyde [cytosol]
   Genes: none (spontaneous)

33. N-Acetyl-D-glucosamine transport via PEP:Pyr PTS  (periplasm) (ACGAptspp)
   Phosphoenolpyruvate [cytosol] + N-Acetyl-D-glucosamine [periplasm] => N-Acetyl-D-glucosamine 6-phosphate [cytosol] + Pyruvate [cytosol]
   Genes: (WP_036817512.1 and WP_036829000.1) or (WP_036817509.1 and WP_036817512.1 and WP_036826595.1) or (WP_036817509.1 and WP_036817510.1 and WP_036817512.1 and WP_036826595.1)

34. Pyruvate reversible transport via proton symport (periplasm) (PYRt2rpp)
   H+ [periplasm] + Pyruvate [periplasm] <=> H+ [cytosol] + Pyruvate [cytosol]
   Genes: WP_036825976.1

35. N-acetylneuraminate proton symport (periplasm) (ACNAMt2pp)
   N-Acetylneuraminate [periplasm] + H+ [periplasm] => N-Acetylneuraminate [cytosol] + H+ [cytosol]
   Genes: WP_051902131.1

36. Cisaconitate transport periplasm (ACONCtupp)
   Cis-Aconitate [periplasm] => Cis-Aconitate [cytosol]

37. O-Acetyl-L-serine export via facilitated transport (ACSERtpp)
   O-Acetyl-L-serine [cytosol] => O-Acetyl-L-serine [periplasm]
   Genes: WP_036819657.1 or WP_036823749.1

38. Acetate reversible transport via proton symport (periplasm) (ACt2rpp)
   Acetate [periplasm] + H+ [periplasm] <=> Acetate [cytosol] + H+ [cytosol]
   Genes: WP_036825976.1

39. Na+/Acetate symport (periplasm) (ACt4pp)
   Acetate [periplasm] + Sodium [periplasm] <=> Acetate [cytosol] + Sodium [cytosol]
   Genes: WP_036825976.1 or WP_051901776.1

40. Adenine transport via proton symport (reversible) (periplasm) (ADEt2rpp)
   Adenine [periplasm] + H+ [periplasm] <=> Adenine [cytosol] + H+ [cytosol]
   Genes: WP_036831392.1 or WP_036831898.1

41. D-alanyl-D-alanine (DalaDala) transport via ABC system (periplasm) (ALAALAabcpp)
   ATP [cytosol] + H2O [cytosol] + D-Alanyl-D-alanine [periplasm] => ADP [cytosol] + D-Alanyl-D-alanine [cytosol] + H+ [cytosol] + Phosphate [cytosol]
   Genes: (WP_036818358.1 and WP_036829265.1 and WP_036829267.1 and WP_036831150.1 and WP_051902653.1) or (WP_036820176.1 and WP_036822489.1 and WP_036829265.1 and WP_036831150.1 and WP_051902653.1) or (WP_036822489.1 and WP_036829265.1 and WP_036829267.1 and WP_036831150.1 and WP_036832194.1) or (WP_036822489.1 and WP_036829265.1 and WP_036829267.1 and WP_036831150.1 and WP_051902653.1)

42. L-alanine transport in via sodium symport (periplasm) (ALAt4pp)
   L-Alanine [periplasm] + Sodium [periplasm] => L-Alanine [cytosol] + Sodium [cytosol]
   Genes: WP_036820480.1

43. Allantoin transport in via proton symport (periplasm) (ALLTNt2rpp)
   Allantoin [periplasm] + H+ [periplasm] <=> Allantoin [cytosol] + H+ [cytosol]
   Genes: WP_036826319.1

44. Arbutin transport via PEP:Pyr PTS (periplasm) (ARBTptspp)
   Phosphoenolpyruvate [cytosol] + Arbutin [periplasm] => Arbutin 6-phosphate [cytosol] + Pyruvate [cytosol]
   Genes: WP_036817510.1 and WP_036817512.1 and WP_036828139.1

45. Arsenite transporter via sodium antiport (periplasm) (ASO3t4pp)
   Arsenite [cytosol] + Sodium [periplasm] => Sodium [cytosol] + Arsenite [periplasm]
   Genes: WP_036832777.1

46. L-aspartate transport via ABC system (periplasm) (ASPabcpp), EC 3.6.3.21
   ATP [cytosol] + H2O [cytosol] + L-Aspartate [periplasm] => ADP [cytosol] + L-Aspartate [cytosol] + H+ [cytosol] + Phosphate [cytosol]
   Genes: WP_036818385.1 and WP_036818939.1 and WP_051902010.1 and WP_081878875.1

47. L-asparate transport via proton symport (3 H) (periplasm) (ASPt2_3pp)
   L-Aspartate [periplasm] + 3 H+ [periplasm] => L-Aspartate [cytosol] + 3 H+ [cytosol]
   Genes: WP_036823563.1 or WP_036828451.1 or WP_036828657.1 or WP_036832742.1

48. L-aspartate transport in via proton symport (periplasm) (ASPt2pp)
   L-Aspartate [periplasm] + H+ [periplasm] => L-Aspartate [cytosol] + H+ [cytosol]
   Genes: WP_036818220.1 or WP_036832602.1

49. Beta-alanine transport in via proton symport (periplasm) (BALAt2pp)
   Beta-Alanine [periplasm] + H+ [periplasm] => Beta-Alanine [cytosol] + H+ [cytosol]

50. Butanol transport via proton symport (periplasm) (BTOHt2rpp)
   H+ [periplasm] + Butanol [periplasm] <=> H+ [cytosol] + Butanol [cytosol]

51. Butyrate transport via proton symport, reversible (periplasm) (BUTt2rpp)
   Butyrate (n-C4:0) [periplasm] + H+ [periplasm] <=> Butyrate (n-C4:0) [cytosol] + H+ [cytosol]
   Genes: WP_036816783.1 or WP_036825976.1

52. Butyrate transport via sodium symport (periplasm) (BUTt4pp)
   Butyrate (n-C4:0) [periplasm] + Sodium [periplasm] => Butyrate (n-C4:0) [cytosol] + Sodium [cytosol]
   Genes: WP_036825976.1

53. L-Cysteinylglycine (Cys-Gly) transport via ABC system (periplasm) (CGLYabcpp)
   ATP [cytosol] + H2O [cytosol] + Cys-Gly [periplasm] => ADP [cytosol] + Cys-Gly [cytosol] + H+ [cytosol] + Phosphate [cytosol]
   Genes: (WP_036818358.1 and WP_036829265.1 and WP_036829267.1 and WP_036831150.1 and WP_051902653.1) or (WP_036820176.1 and WP_036822489.1 and WP_036829265.1 and WP_036831150.1 and WP_051902653.1) or (WP_036822489.1 and WP_036829265.1 and WP_036829267.1 and WP_036831150.1 and WP_036832194.1) or (WP_036822489.1 and WP_036829265.1 and WP_036829267.1 and WP_036831150.1 and WP_051902653.1)

54. Choline transport via ABC system (periplasm) (CHLabcpp)
   ATP [cytosol] + H2O [cytosol] + Choline [periplasm] => ADP [cytosol] + Choline [cytosol] + H+ [cytosol] + Phosphate [cytosol]
   Genes: (WP_036817659.1 and WP_036817661.1 and WP_036818028.1) or (WP_036817661.1 and WP_036818028.1 and WP_036819796.1)

55. Choline transport via proton symport (periplasm) (CHLt2pp)
   Choline [periplasm] + H+ [periplasm] => Choline [cytosol] + H+ [cytosol]
   Genes: WP_036831921.1 or WP_081879004.1 or WP_081879155.1

56. Chitobiose transport via PEP:Pyr PTS (periplasm) (CHTBSptspp)
   Phosphoenolpyruvate [cytosol] + N,N'-diacetylchitobiose [periplasm] => Diacetylchitobiose-6-phosphate [cytosol] + Pyruvate [cytosol]
   Genes: WP_036817510.1

57. CO2 transporter via diffusion (periplasm) (CO2tpp)
   CO2 [periplasm] <=> CO2 [cytosol]
   Genes: none (spontaneous)

58. Cytosine transport in via proton symport (periplasm) (CSNt2pp)
   Cytosine [periplasm] + H+ [periplasm] => Cytosine [cytosol] + H+ [cytosol]
   Genes: WP_036821095.1

59. L-cysteine export via ABC system (cytoplasm to periplasm) (CYSabc2pp), EC 3.6.3.21
   ATP [cytosol] + L-Cysteine [cytosol] + H2O [cytosol] => ADP [cytosol] + H+ [cytosol] + Phosphate [cytosol] + L-Cysteine [periplasm]
   Genes: WP_036817945.1 and WP_036817948.1

60. D-cysteine uptake via ABC system (periplasm) (CYSDabcpp)
   ATP [cytosol] + H2O [cytosol] + D-Cysteine [periplasm] => ADP [cytosol] + D-Cysteine [cytosol] + H+ [cytosol] + Phosphate [cytosol]

61. L-cysteine export via facilitated transport (CYStpp)
   L-Cysteine [cytosol] => L-Cysteine [periplasm]
   Genes: WP_036819657.1 or WP_036823749.1

62. Dihydroxyacetone transport via facilitated diffusion (periplasm) (DHAtpp)
   Dihydroxyacetone [periplasm] <=> Dihydroxyacetone [cytosol]

63. Deoxy D ribose transport via proton symport periplasm (DRIBtpp)
   H+ [periplasm] + Deoxyribose [periplasm] <=> H+ [cytosol] + Deoxyribose [cytosol]

64. Ethanol reversible transport via diffusion (periplasm) (ETOHtrpp)
   Ethanol [periplasm] <=> Ethanol [cytosol]
   Genes: none (spontaneous)

65. Formaldehyde transport via diffusion (periplasm) (FALDtpp)
   Formaldehyde [periplasm] <=> Formaldehyde [cytosol]
   Genes: none (spontaneous)

66. Iron (II) transport via ABC system (GTP) (periplasm) (FE2Gabcpp)
   GTP [cytosol] + H2O [cytosol] + Fe2+ [periplasm] => Fe2+ [cytosol] + GDP [cytosol] + H+ [cytosol] + Phosphate [cytosol]
   Genes: WP_036819963.1

67. Iron (III) transport via ABC system (GTP) (periplasm) (FE3Gabcpp)
   GTP [cytosol] + H2O [cytosol] + Fe3+ [periplasm] => Fe3+ [cytosol] + GDP [cytosol] + H+ [cytosol] + Phosphate [cytosol]
   Genes: WP_036819963.1

68. Enterochelin transport (secretion) (FEENTERtpp)
   Enterochelin [cytosol] + H+ [periplasm] => H+ [cytosol] + Enterochelin [periplasm]

69. Ferrioxamine G fe transport via ABC system periplasm (FEROXGFEabcpp)
   ATP [cytosol] + H2O [cytosol] + Ferrioxamine-G-fe [periplasm] => ADP [cytosol] + H+ [cytosol] + Phosphate [cytosol] + Ferrioxamine-G-fe [cytosol]

70. Ferrioxamine G facilitated transport periplasm (FEROXGtpp)
   Ferrioxamine-G [periplasm] <=> Ferrioxamine-G [cytosol]

71. Formamide transport (FOAMtrpp)
   Formamide [cytosol] <=> Formamide [periplasm]

72. D-fructose transport via PEP:Pyr PTS (periplasm) (FRUptspp)
   Phosphoenolpyruvate [cytosol] + D-Fructose [periplasm] => D-Fructose 1-phosphate [cytosol] + Pyruvate [cytosol]
   Genes: (WP_036817512.1 and WP_036817886.1 and WP_036817890.1) or (WP_036817510.1 and WP_036817512.1 and WP_036817886.1 and WP_036817890.1)

73. D-fructuronate transport via proton symport, reversible (periplasm) (FRUURt2rpp)
   D-Fructuronate [periplasm] + H+ [periplasm] <=> D-Fructuronate [cytosol] + H+ [cytosol]
   Genes: WP_036832804.1

74. L-fucose transport via proton symport (periplasm) (FUCtpp)
   L-Fucose [periplasm] + H+ [periplasm] <=> L-Fucose [cytosol] + H+ [cytosol]

75. Fumarate transport via proton symport (3 H) (periplasm) (FUMt2_3pp)
   Fumarate [periplasm] + 3 H+ [periplasm] => Fumarate [cytosol] + 3 H+ [cytosol]
   Genes: WP_036823563.1 or WP_036828451.1 or WP_036828657.1 or WP_036832742.1 or WP_051902288.1

76. Succinate:fumarate antiporter (periplasm) (SUCFUMtpp)
   Succinate [cytosol] + Fumarate [periplasm] <=> Fumarate [cytosol] + Succinate [periplasm]
   Genes: WP_036823563.1 or WP_036828451.1 or WP_036828657.1 or WP_036832742.1 or WP_051902288.1

77. Succintate transport via proton symport (3 H) (periplasm) (SUCCt2_3pp)
   3 H+ [periplasm] + Succinate [periplasm] => 3 H+ [cytosol] + Succinate [cytosol]
   Genes: WP_036823563.1 or WP_036828451.1 or WP_036828657.1 or WP_036832742.1

78. Sn-glycerol-3-phosphocholine transport via ABC system (periplasm) (G3PCabcpp)
   ATP [cytosol] + H2O [cytosol] + Sn-Glycero-3-phosphocholine [periplasm] => ADP [cytosol] + Sn-Glycero-3-phosphocholine [cytosol] + H+ [cytosol] + Phosphate [cytosol]

79. Sn-glycerol-3-phosphoethanolamine transport via ABC system (periplasm) (G3PIabcpp)
   ATP [cytosol] + H2O [cytosol] + Sn-Glycero-3-phospho-1-inositol [periplasm] => ADP [cytosol] + Sn-Glycero-3-phospho-1-inositol [cytosol] + H+ [cytosol] + Phosphate [cytosol]

80. Sn-glycerol-3-phosphoserine transport via ABC system (periplasm) (G3PSabcpp)
   ATP [cytosol] + H2O [cytosol] + Glycerophosphoserine [periplasm] => ADP [cytosol] + Glycerophosphoserine [cytosol] + H+ [cytosol] + Phosphate [cytosol]

81. D-galactarte transport via proton symport, reversible (periplasm) (GALCTt2rpp)
   D-Galactarate [periplasm] + H+ [periplasm] <=> D-Galactarate [cytosol] + H+ [cytosol]
   Genes: WP_081879036.1

82. D-galacturonate transport via proton symport, reversible (periplasm) (GALURt2rpp)
   D-Galacturonate [periplasm] + H+ [periplasm] <=> D-Galacturonate [cytosol] + H+ [cytosol]
   Genes: WP_036830082.1

83. D-gluconate transport via proton symport, reversible (periplasm) (GLCNt2rpp)
   D-Gluconate [periplasm] + H+ [periplasm] <=> D-Gluconate [cytosol] + H+ [cytosol]
   Genes: WP_036819327.1 or WP_036821301.1 or WP_036832804.1

84. D-glucose transport via PEP:Pyr PTS (periplasm) (GLCptspp)
   Phosphoenolpyruvate [cytosol] + D-Glucose [periplasm] => D-Glucose 6-phosphate [cytosol] + Pyruvate [cytosol]
   Genes: (WP_036817509.1 and WP_036817512.1) or (WP_036817509.1 and WP_036817512.1 and WP_036826595.1) or (WP_036817509.1 and WP_036817510.1 and WP_036817512.1 and WP_036820943.1) or (WP_036817509.1 and WP_036817510.1 and WP_036817512.1 and WP_036826595.1)

85. D-glucarate transport via proton symport, reversible (periplasm) (GLCRt2rpp)
   D-Glucarate [periplasm] + H+ [periplasm] <=> D-Glucarate [cytosol] + H+ [cytosol]
   Genes: WP_081879036.1

86. D-glucuronate transport via proton symport, reversible (periplasm) (GLCURt2rpp)
   D-Glucuronate [periplasm] + H+ [periplasm] <=> D-Glucuronate [cytosol] + H+ [cytosol]
   Genes: WP_036830082.1

87. L-glutamine transport via ABC system (periplasm) (GLNabcpp), EC 3.6.3.21
   ATP [cytosol] + H2O [cytosol] + L-Glutamine [periplasm] => ADP [cytosol] + L-Glutamine [cytosol] + H+ [cytosol] + Phosphate [cytosol]
   Genes: (WP_036816290.1 and WP_036830859.1 and WP_051902168.1) or (WP_036818574.1 and WP_036822455.1 and WP_051902168.1) or (WP_036818574.1 and WP_036830859.1 and WP_051902168.1)

88. L-glutamate transport via ABC system (periplasm) (GLUabcpp), EC 3.6.3.21
   ATP [cytosol] + H2O [cytosol] + L-Glutamate [periplasm] => ADP [cytosol] + L-Glutamate [cytosol] + H+ [cytosol] + Phosphate [cytosol]
   Genes: WP_036818385.1 and WP_036818939.1 and WP_051902010.1 and WP_081878875.1

89. 4-aminobutyrate/glutamate antiport (periplasm) (GLUABUTt7pp)
   4-Aminobutanoate [cytosol] + L-Glutamate [periplasm] <=> L-Glutamate [cytosol] + 4-Aminobutanoate [periplasm]
   Genes: WP_036824468.1

90. L-glutamate transport via proton symport, reversible (periplasm) (GLUt2rpp)
   L-Glutamate [periplasm] + H+ [periplasm] <=> L-Glutamate [cytosol] + H+ [cytosol]
   Genes: WP_036818220.1 or WP_036832602.1

91. Na+/glutamate symport (periplasm) (GLUt4pp)
   L-Glutamate [periplasm] + Sodium [periplasm] => L-Glutamate [cytosol] + Sodium [cytosol]
   Genes: WP_036816973.1

92. Glyceraldehyde facilitated diffusion (periplasm) (GLYALDtpp)
   D-Glyceraldehyde [periplasm] <=> D-Glyceraldehyde [cytosol]
   Genes: WP_036822377.1

93. Glycine betaine transport via ABC system (periplasm) (GLYBabcpp)
   ATP [cytosol] + H2O [cytosol] + Glycine betaine [periplasm] => ADP [cytosol] + Glycine betaine [cytosol] + H+ [cytosol] + Phosphate [cytosol]
   Genes: (WP_036817659.1 and WP_036817661.1 and WP_036818028.1) or (WP_036817661.1 and WP_036818028.1 and WP_036819796.1)

94. Glycine betaine transport via proton symport (periplasm) (GLYBt2pp)
   Glycine betaine [periplasm] + H+ [periplasm] => Glycine betaine [cytosol] + H+ [cytosol]
   Genes: WP_081879155.1

95. Sn-Glycerol 2-phosphate transport via ABC system (periplasm) (GLYC2Pabcpp)
   ATP [cytosol] + H2O [cytosol] + Glycerol 2-phosphate [periplasm] => ADP [cytosol] + Glycerol 2-phosphate [cytosol] + H+ [cytosol] + Phosphate [cytosol]

96. Glycerol-3-phosphate : phosphate antiporter (periplasm) (GLYC3Pt6pp)
   Phosphate [cytosol] + Glycerol 3-phosphate [periplasm] => Glycerol 3-phosphate [cytosol] + Phosphate [periplasm]
   Genes: WP_036822578.1

97. D-glycerate transport via proton symport, reversible (periplasm) (GLYCAt2rpp)
   (R)-Glycerate [periplasm] + H+ [periplasm] <=> (R)-Glycerate [cytosol] + H+ [cytosol]
   Genes: WP_081879036.1

98. Glycolate transport via sodium symport (periplasm) (GLYCLTt4pp)
   Glycolate [periplasm] + Sodium [periplasm] => Glycolate [cytosol] + Sodium [cytosol]
   Genes: WP_051901776.1

99. Glycerol transport via channel (periplasm) (GLYCtpp)
   Glycerol [cytosol] <=> Glycerol [periplasm]
   Genes: WP_036822377.1 (can also be spontaneous)

100. Glycine transport in via proton symport (periplasm) (GLYt2pp)
   Glycine [periplasm] + H+ [periplasm] => Glycine [cytosol] + H+ [cytosol]
   Genes: WP_081879155.1

101. Glycine transport in via sodium symport (periplasm) (GLYt4pp)
   Glycine [periplasm] + Sodium [periplasm] => Glycine [cytosol] + Sodium [cytosol]
   Genes: WP_036820480.1

102. Guanine transport in via proton symport (periplasm) (GUAt2pp)
   Guanine [periplasm] + H+ [periplasm] => Guanine [cytosol] + H+ [cytosol]
   Genes: WP_051902157.1

103. H2O transport via diffusion (periplasm) (H2Otpp)
   H2O [periplasm] <=> H2O [cytosol]
   Genes: WP_036821140.1 (can also be spontaneous)

104. H2s transport (periplasm) (H2St1pp)
   Hydrogen sulfide [cytosol] => Hydrogen sulfide [periplasm]
   Genes: none (spontaneous)

105. Hydrogen transport diffusion (periplasm) (H2tpp)
   H2 [periplasm] <=> H2 [cytosol]
   Genes: none (spontaneous)

106. Hexanoate transport via proton symport, reversible (periplasm) (HEXt2rpp)
   H+ [periplasm] + Hexanoate (n-C6:0) [periplasm] <=> H+ [cytosol] + Hexanoate (n-C6:0) [cytosol]
   Genes: WP_036816783.1

107. L-histidine transport via ABC system (periplasm) (HISabcpp), EC 3.6.3.21
   ATP [cytosol] + H2O [cytosol] + L-Histidine [periplasm] => ADP [cytosol] + H+ [cytosol] + L-Histidine [cytosol] + Phosphate [cytosol]
   Genes: WP_036818385.1 and WP_036818939.1 and WP_051902010.1 and WP_081878875.1

108. L-homoserineserine efflux via proton symport (HOMt2pp)
   L-Homoserine [cytosol] + H+ [periplasm] => H+ [cytosol] + L-Homoserine [periplasm]
   Genes: WP_036830836.1

109. Hypoxanthine transport in via proton symport (periplasm) (HXANt2pp)
   H+ [periplasm] + Hypoxanthine [periplasm] => H+ [cytosol] + Hypoxanthine [cytosol]
   Genes: WP_051902157.1

110. ICITt kt (ICITt_kt)
   H+ [periplasm] + Isocitrate [periplasm] <=> H+ [cytosol] + Isocitrate [cytosol]

111. L-idonate transport via proton symport, reversible (periplasm) (IDONt2rpp), EC 3.6.3
   H+ [periplasm] + L-Idonate [periplasm] <=> H+ [cytosol] + L-Idonate [cytosol]
   Genes: WP_036821301.1

112. L-isoleucine transport via ABC system (periplasm) (ILEabcpp)
   ATP [cytosol] + H2O [cytosol] + L-Isoleucine [periplasm] => ADP [cytosol] + H+ [cytosol] + L-Isoleucine [cytosol] + Phosphate [cytosol]
   Genes: WP_036818385.1 and WP_036818939.1 and WP_051902010.1 and WP_081878875.1

113. Na+/myo-inositol symporter (periplasm) (INOSTt4pp)
   Myo-Inositol [periplasm] + Sodium [periplasm] => Myo-Inositol [cytosol] + Sodium [cytosol]
   Genes: WP_036830849.1

114. KDO(2)-lipid IV A transport via ABC system (periplasm) (K2L4Aabcpp)
   ATP [cytosol] + H2O [cytosol] + KDO(2)-lipid IV(A) [cytosol] => ADP [cytosol] + H+ [cytosol] + Phosphate [cytosol] + KDO(2)-lipid IV(A) [periplasm]
   Genes: WP_036819715.1 or WP_036825862.1

115. L-alanyl-D-glutamate transport in via proton symport (periplasm) (LALADGLUtpp)
   L-alanine-D-glutamate [periplasm] + H+ [periplasm] => L-alanine-D-glutamate [cytosol] + H+ [cytosol]
   Genes: WP_036818244.1 or WP_036824879.1 or WP_051902422.1

116. L-alanyl-L-glutamate transport in via proton symport (periplasm) (LALALGLUtpp)
   L-alanine-L-glutamate [periplasm] + H+ [periplasm] => L-alanine-L-glutamate [cytosol] + H+ [cytosol]
   Genes: WP_036818244.1 or WP_036824879.1 or WP_051902422.1

117. Lactose transport via proton symport (periplasm) (LCTStpp)
   H+ [periplasm] + Lactose [periplasm] <=> H+ [cytosol] + Lactose [cytosol]
   Genes: WP_051901936.1